MapMan bin: Cell cycle organisation > mitosis and meiosis > chromosome segregation > kinetochore proteins > kinetochore assembly protein (CENP-C)
Species: Medicago truncatula
Database: MapMan bin assignment (PLAZA 5.0)
Identifier: 13.3.2.3.1
Parent bin: Cell cycle organisation > mitosis and meiosis > chromosome segregation > kinetochore proteins

Genes assigned to this bin (2):
- Medtr6g068960
- Medtr8g467560
